AGORA2 Aliivibrio fischeri MJ11, a genome-scale metabolic model of Aliivibrio fischeri MJ11: subsystems with one or two reactions

Butanoate metabolism
1. (S)-3-Hydroxybutanoyl-coa[c] 3-epimerase (3HBCOAE), EC 5.1.2.3
   (S)-3-hydroxybutanoyl-CoA(4-) ⇌ (R)-3-hydroxybutanoyl-CoA(4-)  (cytosol)
   Genes: Aliivibrio_fischeri_MJ11__.RAST.CDS.1881 or Aliivibrio_fischeri_MJ11__.RAST.CDS.24
2. acyl-CoA dehydrogenase (butanoyl-CoA) (ACOAD1), EC 1.3.8.1
   crotonoyl-CoA(4-) + H+ + NADH ⇌ Butanoyl-CoA + NAD+  (cytosol)
   Genes: Aliivibrio_fischeri_MJ11__.RAST.CDS.2005

Carbon fixation pathways in prokaryotes
1. 3-Hydroxypropionyl-CoA hydro-lyase (3HPCOAHL)
   3-hydroxypropanoyl-CoA(4-) ⇌ H2O + acryloyl-CoA(4-)  (cytosol)
   Genes: Aliivibrio_fischeri_MJ11__.RAST.CDS.24 or Aliivibrio_fischeri_MJ11__.RAST.CDS.1881

Pentose and glucuronate interconversions
1. arabinose-5-phosphate isomerase (A5PISO), EC 5.3.1.13
   D-ribulose 5-phosphate(2-) ⇌ D-Arabinose 5-phosphate  (cytosol)
   Genes: Aliivibrio_fischeri_MJ11__.RAST.CDS.381
2. 2-dehydro-3-deoxygluconokinase (DDGLK), EC 2.7.1.178, 2.7.1.45
   2-Dehydro-3-deoxy-D-gluconate + ATP → 2-Dehydro-3-deoxy-D-gluconate 6-phosphate + ADP + H+  (cytosol)
   Genes: Aliivibrio_fischeri_MJ11__.RAST.CDS.3698

Nucleotide sugar metabolism
1. Glucose-1-Phosphate Thymidylyltransferase (G1PTT), EC 2.7.7.24
   dTTP + D-Glucose 1-phosphate + H+ → dTDP-glucose(2-) + Diphosphate  (cytosol)
   Genes: Aliivibrio_fischeri_MJ11__.RAST.CDS.158
2. DTDPglucose 4, 6-Dehydratase (TDPGDH), EC 4.2.1.46
   dTDP-glucose(2-) → dTDP-4-dehydro-6-deoxy-alpha-D-glucose(2-) + H2O  (cytosol)
   Genes: Aliivibrio_fischeri_MJ11__.RAST.CDS.157

Drug metabolism
1. Glycocholate hydrolysis by bile salt hydrolase (EC 3.5.1.24), periplasmatic (GCHOLBHSepp)
   glycocholate + H2O → Cholate + Glycine + H+  (periplasm)
2. NAD(P) transhydrogenase, periplasmatic (THD2pp), EC 1.6.1.1
   2 H+ [periplasm] + NADH [cytosol] + NADP+ [cytosol] → 2 H+ [cytosol] + NAD+ [cytosol] + NADPH [cytosol]

tRNA Charging
1. glutamyl-tRNA reductase (GLUTRR), EC 1.2.1.70
   L-Glutamyl-tRNA(Glu) + H+ + NADPH → L-Glutamate 1-semialdehyde + NADP+ + tRNA (Glu)  (cytosol)
   Genes: Aliivibrio_fischeri_MJ11__.RAST.CDS.760
2. Glutamyl-tRNA synthetase (GLUTRS), EC 6.1.1.17
   ATP + L-glutamate + tRNA (Glu) → AMP + L-Glutamyl-tRNA(Glu) + Diphosphate  (cytosol)
   Genes: Aliivibrio_fischeri_MJ11__.RAST.CDS.1958

Miscellaneous
1. Carboxylic Acid Dissociation (H2CO3D), EC 4.2.1.1
   CO2 + H2O ⇌ H+ + Bicarbonate  (cytosol)
   Genes: Aliivibrio_fischeri_MJ11__.RAST.CDS.2217 or Aliivibrio_fischeri_MJ11__.RAST.CDS.1713

Biosynthesis of siderophore group nonribosomal peptides
1. isochorismatase (ICHORT), EC 3.3.2.1
   H2O + Isochorismate → 2,3-Dihydro-2,3-dihydroxybenzoate + Pyruvate  (cytosol)
   Genes: Aliivibrio_fischeri_MJ11__.RAST.CDS.3319

Squalene and cholesterol synthesis
1. Isopentenyl-Diphosphate D-Isomerase (IPDDI), EC 5.3.3.2
   Isopentenyl diphosphate ⇌ Dimethylallyl diphosphate  (cytosol)
   Genes: Aliivibrio_fischeri_MJ11__.RAST.CDS.391 or Aliivibrio_fischeri_MJ11__.RAST.CDS.3220

Nitrogen metabolism
1. nitric oxide dioxygenase (NODOx), EC 1.14.12.17
   NADH + 2 Nitric oxide + 2 O2 → H+ + NAD+ + 2 Nitrate  (cytosol)
   Genes: Aliivibrio_fischeri_MJ11__.RAST.CDS.2357
2. nitric oxide dioxygenase (NODOy), EC 1.14.12.17
   NADPH + 2 Nitric oxide + 2 O2 → H+ + NADP+ + 2 Nitrate  (cytosol)
   Genes: Aliivibrio_fischeri_MJ11__.RAST.CDS.2357

Oxidative phosphorylation
1. Inorganic Diphosphatase (PPA), EC 3.6.1.1
   H2O + Diphosphate → H+ + 2 phosphate  (cytosol)
   Genes: Aliivibrio_fischeri_MJ11__.RAST.CDS.3064

Others
1. NADPH protein-disulfide oxidoreductase (PRODTHLOX)
   NADP+ + Protein dithiol ⇌ H+ + NADPH + Protein disulfide  (cytosol)
   Genes: Aliivibrio_fischeri_MJ11__.RAST.CDS.2397
2. Peptide-methionine thioredoxin-disulfide S-oxidoreductase (TRDOXOX)
   H2O + Peptide-L-methionine + Oxidized thioredoxin ⇌ Peptide-L-methionine (R)-S-oxide + Reduced thioredoxin  (cytosol)
   Genes: Aliivibrio_fischeri_MJ11__.RAST.CDS.2628 or Aliivibrio_fischeri_MJ11__.RAST.CDS.908